Cellular respiration > tricarboxylic acid cycle > mitochondrial NAD-dependent malate dehydrogenase
Oryza sativa ssp. indica, MapMan bin assignment (PLAZA 5.0)

Identifier: 2.3.8
Parent bin: Cellular respiration > tricarboxylic acid cycle

Genes assigned to this bin (2):
- OsR498G0511383800.01
- OsR498G0101655100.01
